Organism: Chara braunii
Source: MapMan bin assignment (PLAZA 5.0)

Genes assigned to this bin (2):
- CBR_g3299
- CBR_g40633

MapMan bin: Carbohydrate metabolism > starch metabolism > biosynthesis > starch branching enzyme
Identifier: 3.2.2.5
Parent bin: Carbohydrate metabolism > starch metabolism > biosynthesis
